Organism: Cognatishimia activa ECT2AJA-044, genome GCF_017798205.1 (Alphaproteobacteria); 15 of 15 orthologous groups of one pathway present.

- NuoB, NADH:ubiquinone oxidoreductase 20 kD subunit (chain B) or related Fe-S oxidoreductase (COG0377; EC 7.1.1.2): HZ995_RS15590 (WP_245168688.1, 177 aa)
  a ubiquinone + NADH + 5 H(+)(in) = a ubiquinol + NAD(+) + 4 H(+)(out)
- NuoD, NADH:ubiquinone oxidoreductase 49 kD subunit (chain D) (COG0649; EC 7.1.1.2): HZ995_RS15580 (WP_209358293.1, 407 aa)
  a ubiquinone + NADH + 5 H(+)(in) = a ubiquinol + NAD(+) + 4 H(+)(out)
- NuoK, NADH:ubiquinone oxidoreductase subunit 11 or 4L (chain K) (COG0713; EC 7.1.1.2): HZ995_RS15515 (WP_072794219.1, 101 aa)
  a ubiquinone + NADH + 5 H(+)(in) = a ubiquinol + NAD(+) + 4 H(+)(out)
- NuoA, NADH:ubiquinone oxidoreductase subunit 3 (chain A) (COG0838; EC 7.1.1.2): HZ995_RS15595 (WP_209356568.1, 121 aa)
  a ubiquinone + NADH + 5 H(+)(in) = a ubiquinol + NAD(+) + 4 H(+)(out)
- NuoJ, NADH:ubiquinone oxidoreductase subunit 6 (chain J) (COG0839; EC 7.1.1.2): HZ995_RS15520 (WP_209356555.1, 202 aa)
  a ubiquinone + NADH + 5 H(+)(in) = a ubiquinol + NAD(+) + 4 H(+)(out)
- NuoC, NADH:ubiquinone oxidoreductase 27 kD subunit (chain C) (COG0852; EC 7.1.1.2): HZ995_RS15585 (WP_209356567.1, 202 aa)
  a ubiquinone + NADH + 5 H(+)(in) = a ubiquinol + NAD(+) + 4 H(+)(out)
- NuoH, NADH:ubiquinone oxidoreductase subunit 1 (chain H) (COG1005; EC 7.1.1.2): HZ995_RS15535 (WP_209356558.1, 345 aa)
  a ubiquinone + NADH + 5 H(+)(in) = a ubiquinol + NAD(+) + 4 H(+)(out)
- NuoN, NADH:ubiquinone oxidoreductase subunit 2 (chain N) (COG1007; EC 7.1.1.2): HZ995_RS15500 (WP_209356552.1, 479 aa)
  a ubiquinone + NADH + 5 H(+)(in) = a ubiquinol + NAD(+) + 4 H(+)(out)
- NuoM, NADH:ubiquinone oxidoreductase subunit 4 (chain M) (COG1008; EC 7.1.1.2): HZ995_RS15505 (WP_209356553.1, 513 aa)
  a ubiquinone + NADH + 5 H(+)(in) = a ubiquinol + NAD(+) + 4 H(+)(out)
- NuoL, Membrane H+-translocase/NADH:ubiquinone oxidoreductase subunit 5 (chain L)/Multisubunit Na+/H+ antiporter, MnhA subunit (COG1009; EC 7.1.1.2): HZ995_RS15510 (WP_209356554.1, 690 aa)
  a ubiquinone + NADH + 5 H(+)(in) = a ubiquinol + NAD(+) + 4 H(+)(out)
- NuoG, NADH dehydrogenase/NADH:ubiquinone oxidoreductase 75 kD subunit (chain G) (COG1034; EC 7.1.1.2): HZ995_RS15545 (WP_209356560.1, 672 aa)
  a ubiquinone + NADH + 5 H(+)(in) = a ubiquinol + NAD(+) + 4 H(+)(out)
- NuoI, Formate hydrogenlyase subunit 6/NADH:ubiquinone oxidoreductase 23 kD subunit (chain I) (COG1143; EC 7.1.1.2): HZ995_RS15530 (WP_209356557.1, 164 aa)
  a ubiquinone + NADH + 5 H(+)(in) = a ubiquinol + NAD(+) + 4 H(+)(out)
- NuoF, NADH:ubiquinone oxidoreductase, NADH-binding 51 kD subunit (chain F) (COG1894; EC 7.1.1.2): HZ995_RS02665 (WP_209357138.1, 561 aa), HZ995_RS15560 (WP_209356563.1, 432 aa)
  a ubiquinone + NADH + 5 H(+)(in) = a ubiquinol + NAD(+) + 4 H(+)(out)
- NuoE, NADH:ubiquinone oxidoreductase 24 kD subunit (chain E) (COG1905; EC 7.1.1.2): HZ995_RS02665 (WP_209357138.1, 561 aa), HZ995_RS15575 (WP_209356566.1, 384 aa)
  a ubiquinone + NADH + 5 H(+)(in) = a ubiquinol + NAD(+) + 4 H(+)(out)
- NDUFA12, NADH:ubiquinone oxidoreductase NDUFA12 subunit (Leigh syndrome) (COG3761): HZ995_RS00065 (WP_209356668.1, 127 aa)

Pathway or system: NADH dehydrogenase.
